# Degradation of flavonoids - Sphingomonas suaedae
KEGG pathway ssua00946
Organism: Sphingomonas suaedae (Prokaryotes > Bacteria > Alphaproteobacteria > Sphingomonas)
Projected from a reference pathway through KEGG orthologs, so not all of it need apply to this organism.
Class: Metabolism > Biosynthesis of other secondary metabolites

Flavonoids are polyphenolic compounds with the C6-C3-C6 skeleton structure. Natural flavonoids, including their O-glycoside and C-glycoside forms, are synthesized as plant secondary metabolites and thus ubiquitously found in foods of plant origin. Because of the potential health benefits of dietary flavonoids, there has been much interest in characterizing the involvement of gut microbiome and identifying key metabolites and their interactions. For example, equol metabolized from soy products is known to have estrogenic activity.

Reactions:
- (2E,4E)-2,4-Dihydroxy-4-[6-(4-hydroxyphenyl)-2,4-dioxodihydro-2H-pyran-3(4H)-ylidene]but-2-enoate => Oxaloacetate + 5-(4-Hydroxyphenyl)-3-oxovalero-delta-lactone. (2E,4E)-2,4-Dihydroxy-4-[6-(4-hydroxyphenyl)-2,4-dioxodihydro-2H-pyran-3(4H)-ylidene]but-2-enoate + H2O <=> 5-(4-Hydroxyphenyl)-3-oxovalero-delta-lactone + Oxaloacetate (R13076). Catalysed by naringenin degradation protein FdeJ: FPZ54_17770.
- Daidzin => Daidzein. Daidzin + H2O <=> Daidzein + beta-D-Glucose (R13051, EC 3.2.1.21). Catalysed by beta-glucosidase: FPZ54_00200, FPZ54_09200, FPZ54_11710, FPZ54_11770, FPZ54_11775, FPZ54_15495, FPZ54_18500.
- Genistin => Genistein. Genistin + H2O <=> Genistein + beta-D-Glucose (R13052, EC 3.2.1.21). Catalysed by beta-glucosidase: FPZ54_00200, FPZ54_09200, FPZ54_11710, FPZ54_11770, FPZ54_11775, FPZ54_15495, FPZ54_18500.
- Rutin => Isoquercitrin. Rutin + H2O <=> Isoquercitrin + beta-L-Rhamnose (R13063, EC 3.2.1.40). Catalysed by alpha-L-rhamnosidase: FPZ54_00340.
- Isoquercitrin => Quercetin. Isoquercitrin + H2O <=> Quercetin + beta-D-Glucose (R13065, EC 3.2.1.21). Catalysed by beta-glucosidase: FPZ54_00200, FPZ54_09200, FPZ54_11710, FPZ54_11770, FPZ54_11775, FPZ54_15495, FPZ54_18500.
- Naringin => Naringenin 7-O-beta-D-glucoside. Naringin + H2O <=> Naringenin 7-O-beta-D-glucoside + beta-L-Rhamnose (R13064, EC 3.2.1.40). Catalysed by alpha-L-rhamnosidase: FPZ54_00340.
- Naringenin 7-O-beta-D-glucoside => Naringenin. Naringenin 7-O-beta-D-glucoside + H2O <=> Naringenin + beta-D-Glucose (R13081, EC 3.2.1.21). Catalysed by beta-glucosidase: FPZ54_00200, FPZ54_09200, FPZ54_11710, FPZ54_11770, FPZ54_11775, FPZ54_15495, FPZ54_18500.

Compounds on the reference map, across all species:
Oxaloacetate; Quercetin; Naringenin; 4-Hydroxyphenylacetate; Phloretin; Dihydrokaempferol; 3,4-Dihydroxyphenylacetate; Apigenin; Luteolin; Taxifolin; Phloretate; Phloroglucinol; Isoquercitrin; Rutin; Eriodictyol; Kaempferol; Genistein; Naringenin 7-O-beta-D-glucoside; Genistin; Naringin; Daidzein; Daidzin; 3,4-Dihydroxyphenylpropanoate; Puerarin; 4-Hydroxycinnamoylmethane; Equol; Dihydrogenistein; Alphitonin; Maesopsin; (R)-Dihydrodaidzein; (S)-Dihydrodaidzein; (3S,4R)-Tetrahydrodaidzein; O-Desmethylangolensin; 6'-Hydroxy-O-desmethylangolensin; 3-Hydroxyphloretin; 5,7,8-Trihydroxy-2-(4-hydroxyphenyl)-2,3-dihydro-4H-chromen-4-one; (2E,4E)-2,4-Dihydroxy-4-[6-(4-hydroxyphenyl)-2,4-dioxodihydro-2H-pyran-3(4H)-ylidene]but-2-enoate; 5-(4-Hydroxyphenyl)-3-oxovalero-delta-lactone; 5-Hydroxy-5-(4-hydroxyphenyl)-3-oxopentanoate; 4-Hydroxy-4-(4-hydroxyphenyl)-butan-2-one

Related pathways:
- Citrate cycle (TCA cycle)
